A KEGG organism pathway
Organism: Pedobacter roseus (Prokaryotes > Bacteria > Bacteroidota > Pedobacter)
Derived from the reference map by orthology, which does not show that the pathway is active here.

[Reactions]
Palmitoyl-CoA => Hexadecanoic acid. Palmitoyl-CoA + H2O <=> CoA + Hexadecanoic acid (R01274, EC 3.1.2.2, 3.1.2.-). Catalysed by acyl-CoA thioesterase I: H9L23_14155, H9L23_01715.
Octadecanoyl-[acyl-carrier protein] => Oleoyl-[acyl-carrier protein]. Octadecanoyl-[acyl-carrier protein] + 2 Reduced ferredoxin + Oxygen + 2 H+ <=> Oleoyl-[acyl-carrier protein] + 2 Oxidized ferredoxin + 2 H2O (R03370, EC 1.14.19.2). Catalysed by acyl-[acyl-carrier protein] desaturase: H9L23_00130.
Stearoyl-CoA => Oleoyl-CoA. Stearoyl-CoA + 2 Ferrocytochrome b5 + Oxygen + 2 H+ <=> Oleoyl-CoA + 2 Ferricytochrome b5 + 2 H2O (R02222, EC 1.14.19.1). Catalysed by stearoyl-CoA desaturase (Delta-9 desaturase): H9L23_01495.
Palmitoyl-CoA => Palmitoleoyl-CoA. Palmitoyl-CoA + 2 Ferrocytochrome b5 + Oxygen + 2 H+ <=> Palmitoleoyl-CoA + 2 Ferricytochrome b5 + 2 H2O (R12173, EC 1.14.19.1). Catalysed by stearoyl-CoA desaturase (Delta-9 desaturase): H9L23_01495.

The pathway described above: Biosynthesis of unsaturated fatty acids - Pedobacter roseus
KEGG pathway proe01040
Class: Metabolism > Lipid metabolism
